MapMan bin: Vesicle trafficking > post-Golgi trafficking > clathrin coated vesicle (CCV) machinery > clathrin triskelion structure > heavy chain
Species: Asparagus officinalis
Database: MapMan bin assignment (PLAZA 5.0)
Identifier: 22.3.1.1.1
Parent bin: Vesicle trafficking > post-Golgi trafficking > clathrin coated vesicle (CCV) machinery > clathrin triskelion structure

Genes assigned to this bin (2):
- evm.TU.AsparagusV1_05.508.V1.1
- evm.TU.AsparagusV1_07.439.V1.1
